A KEGG organism pathway
Organism: Merops nubicus (carmine bee-eater) (Eukaryotes > Animals > Birds > other Telluraves)
The steps and any description are KEGG's general ones. This genome's genes are matched to them by orthology.

[Interactions and regulation (reference wiring, genes placed by orthology)]
The complex of RPTOR + MLST8 inhibits the complex of ULK2 + ATG13 + ATG101 by phosphorylation.
The complex of RPTOR + MLST8 activates IGBP1.
IGBP1 activates PPP2CB/103778229 [PPP2C].
PPP2CB/103778229 [PPP2C] inhibits the complex of ULK2 + ATG13 + ATG101 by dephosphorylation.
ULK2 activates ATG13.
ATG13 binds ATG101.
PIK3C3 activates 1-Phosphatidyl-D-myo-inositol by phosphorylation.
ATG16L1 binds ATG5.
The complex of ATG16L1 + ATG5 indirectly activates GABARAPL2/GABARAPL1.
ATG4C/ATG4A activates GABARAPL2/GABARAPL1.
ATG4C/ATG4A inhibits the complex of GABARAPL2/GABARAPL1 + Phosphatidylethanolamine.
103779497 [ATG7] activates GABARAPL2/GABARAPL1.

[Genes]
RPTOR (103780080): regulatory-associated protein of mTOR [K07204]
MLST8 (103767907): target of rapamycin complex subunit LST8 [K08266]
ULK2 (103779970): serine/threonine-protein kinase ULK2 [K08269; EC 2.7.11.1]
ATG13 (103774377): autophagy-related protein 13 [K08331]
ATG101 (103781586): autophagy-related protein 101 [K19730]
IGBP1 (103768660): immunoglobulin-binding protein 1 [K17606]
PPP2CB (103768998): serine/threonine-protein phosphatase 2A catalytic subunit beta isoform [K04382; EC 3.1.3.16]
103778229: serine/threonine-protein phosphatase 2A catalytic subunit beta isoform-like [K04382; EC 3.1.3.16]
ATG9A (103773633): autophagy-related protein 9A [K17907]
103771234: autophagy-related protein 2 homolog B-like [K17906]
103771177: WD repeat domain phosphoinositide-interacting protein 1-like [K17908]
WIPI2 (103773843): WD repeat domain phosphoinositide-interacting protein 2 [K17908]
BECN1 (103781992): beclin-1 [K08334]
PIK3C3 (103771024): phosphatidylinositol 3-kinase catalytic subunit type 3 [K00914; EC 2.7.1.137]
PIK3R4 (103778674): phosphoinositide 3-kinase regulatory subunit 4 [K08333; EC 2.7.11.1]
ATG5 (103770027): autophagy protein 5 [K08339]
ATG16L1 (103771773): autophagy-related protein 16-1 isoform X1 [K17890]
103779497: ubiquitin-like modifier-activating enzyme ATG7 [K08337]
ATG10 (103775137): ubiquitin-like-conjugating enzyme ATG10 [K17888]
GABARAPL2 (103778233): gamma-aminobutyric acid receptor-associated protein-like 2 [K08341]
GABARAPL1 (103779935): gamma-aminobutyric acid receptor-associated protein-like 1 [K08341]
ATG4C (103775450): cysteine protease ATG4C isoform X1 [K08342; EC 3.4.22.-]
ATG4A (103781049): cysteine protease ATG4A [K08342; EC 3.4.22.-]

Name of this pathway: Autophagy - other - Merops nubicus (carmine bee-eater)
KEGG pathway mnb04136
Class: Cellular Processes > Transport and catabolism
